C5-Branched dibasic acid metabolism - Pseudolactococcus piscium
KEGG pathway lpk00660
Organism: Pseudolactococcus piscium (Prokaryotes > Bacteria > Bacilli > Pseudolactococcus)
Projected from a reference pathway through KEGG orthologs, so not all of it need apply to this organism.
Class: Metabolism > Carbohydrate metabolism

Isoleucine biosynthesis, pyruvate => 2-oxobutanoate (module M00535, partly present)
1. Pyruvate => (R)-2-Methylmalate. Reaction R07399. No gene is listed for this step.
2. (R)-2-Methylmalate <=> 2-Methylmaleate. (R)-2-Methylmalate <=> 2-Methylmaleate + H2O (R03896, EC 4.2.1.35). Catalysed by 3-isopropylmalate/(R)-2-methylmalate dehydratase large subunit: leuC (LACPI_0498); 3-isopropylmalate/(R)-2-methylmalate dehydratase small subunit: leuD (LACPI_0499).
3. 2-Methylmaleate <=> D-erythro-3-Methylmalate. 2-Methylmaleate + H2O <=> D-erythro-3-Methylmalate (R03898, EC 4.2.1.35). Catalysed by 3-isopropylmalate/(R)-2-methylmalate dehydratase large subunit: leuC; 3-isopropylmalate/(R)-2-methylmalate dehydratase small subunit: leuD.
4. D-erythro-3-Methylmalate <=> 2-Oxobutanoate. 2-Oxobutanoate + CO2 + NADH + H+ <=> D-erythro-3-Methylmalate + NAD+ (R00994, EC 1.1.1.85). Catalysed by 3-isopropylmalate dehydrogenase: leuB (LACPI_0496).

Further reactions
  Pyruvate => (S)-2-Acetolactate. (S)-2-Acetolactate + CO2 <=> 2 Pyruvate (R00226, EC 2.2.1.6). Catalysed by acetolactate synthase I/II/III large subunit: ilvB (LACPI_0280), alsS (LACPI_1143); acetolactate synthase I/III small subunit: ilvH (LACPI_0281).
  (S)-2-Acetolactate => (R)-Acetoin. (S)-2-Acetolactate <=> (R)-Acetoin + CO2 (R02948, EC 4.1.1.5). Catalysed by acetolactate decarboxylase: aldB (LACPI_1151).

Compounds on the reference map, across all species
Pyruvate; Acetyl-CoA; L-Glutamate; 2-Oxoglutarate; Acetate; Glyoxylate; Propanoyl-CoA; 2-Oxobutanoate; cis-Aconitate; Itaconate; Itaconyl-CoA; 4-Methylene-L-glutamate; (R)-Acetoin; (3S)-Citramalyl-CoA; 4-Methylene-L-glutamine; Mesaconate; 2-Methylmaleate; trans-Aconitate; (R)-2-Methylmalate; (S)-2-Methylmalate; 2-Hydroxyglutarate; Propanoyl phosphate; L-threo-3-Methylaspartate; (S)-2-Acetolactate; L-erythro-3-Methylmalyl-CoA; 2-Methylfumaryl-CoA; L-threo-3-Methylmalate; Methyloxaloacetate; D-threo-3-Methylmalate; D-erythro-3-Methylmalate; Parapyruvate; 4-Hydroxy-4-methylglutamate; 4-Methylene-2-oxoglutarate; 4-Methyl-L-glutamate; 2-Hydroxyparaconate

Related pathways
  Glycolysis / Gluconeogenesis; Citrate cycle (TCA cycle); Alanine, aspartate and glutamate metabolism; Valine, leucine and isoleucine biosynthesis; Pyruvate metabolism; Propanoate metabolism; Nicotinate and nicotinamide metabolism
